Pyruvate metabolism in Carnobacterium funditum DSM 5970 pf3
Subsystem of EMBL GEMs Carnobacterium funditum DSM 5970 pf3, a genome-scale metabolic model of Carnobacterium funditum DSM 5970 pf3. It holds 9 reactions and 11 genes.
The model file names no subsystems; reactions are grouped by the subsystem or pathway that their identifiers have in BiGG, VMH, KEGG or MetaCyc, so a group may be only a fragment of its pathway.

reaction | equation | compartment | EC | gene rule | PMID
ACKr: Acetate kinase | Acetate + ATP <=> Acetyl phosphate + ADP | cytosol | 2.7.2.15 | WP_034550665.1 | -
PTAr: Phosphotransacetylase | Acetyl-CoA + Phosphate <=> Acetyl phosphate + CoA | cytosol | 2.3.1.8 | WP_034552367.1 | -
LALDO: D-Lactaldehyde NAD+ oxidoreductase (glutathione-formylating) | Reduced glutathione + D-Lactaldehyde + NAD+ <=> H+ + (R)-S-Lactoylglutathione + NADH | cytosol | - | WP_034552089.1 | -
LDH_D: D-lactate dehydrogenase | D-Lactate + NAD+ <=> H+ + NADH + Pyruvate | cytosol | 1.1.1.28 | WP_034549791.1 | -
PFL: Pyruvate formate lyase | CoA + Pyruvate => Acetyl-CoA + Formate | cytosol | 2.3.1.54 | WP_034550088.1 | -
ACALD: Acetaldehyde dehydrogenase (acetylating) | Acetaldehyde + CoA + NAD+ <=> Acetyl-CoA + H+ + NADH | cytosol | 1.2.1.10 | WP_084676086.1 | -
OAADC: Oxaloacetate decarboxylase | H+ + Oxaloacetate => CO2 + Pyruvate | cytosol | 4.1.1.3 | WP_034551767.1 or WP_034553085.1 | -
ALCD2ir: Alcohol dehydrogenase  reverse rxn  acetaldehyde   ethanol | Acetaldehyde + H+ + NADH => Ethanol + NAD+ | cytosol | 1.1.1.71 | WP_034551904.1 or WP_034552426.1 | -
ALCD2x: Alcohol dehydrogenase (ethanol) | Ethanol + NAD+ <=> Acetaldehyde + H+ + NADH | cytosol | 1.1.1.71 | WP_034551324.1 or WP_034551904.1 or WP_034552089.1 or WP_034552426.1 | -